Organism: Streptomyces lydicamycinicus. Proteins placed by automatic annotation (unreviewed entries).

Sub-pathway: XMP from IMP
Step 1 of 1: IMP dehydrogenase (EC 1.1.1.205). Genes: guaB (TPA0598_05_02070, A0A0P4R9A0)
  IMP + NAD(+) + H2O = XMP + NADH + H(+) [RHEA:11708]

Pathway: XMP biosynthesis via de novo pathway (purine metabolism) in Streptomyces lydicamycinicus.
